Galactose metabolism in Bombilactobacillus apium

Class: Carbohydrate metabolism. Proteins placed by automatic annotation (unreviewed entries).

Member: UDP-glucose 4-epimerase (EC 5.1.3.2). Genes: galE (HU830_03560, A0A850R6T9)
  UDP-alpha-D-glucose = UDP-alpha-D-galactose [RHEA:22168]
